NAD biosynthesis in Caballeronia insecticola RPE64

Genome GCF_000402035.1 (Betaproteobacteria); 7 of 9 orthologous groups present.

- NadB, Aspartate oxidase (COG0029; EC 1.4.3.16): BRPE64_RS02800 (WP_016344503.1, 532 aa)
  L-aspartate + O2 = iminosuccinate + H2O2
- NadA, Quinolinate synthase (COG0379; EC 2.5.1.72): BRPE64_RS02790 (WP_044041168.1, 375 aa)
  iminosuccinate + dihydroxyacetone phosphate = quinolinate + phosphate + 2 H2O + H(+)
- NadC, Nicotinate-nucleotide pyrophosphorylase (COG0157; EC 2.4.2.19): BRPE64_RS02795 (WP_144063309.1, 287 aa)
  nicotinate beta-D-ribonucleotide + CO2 + diphosphate = quinolinate + 5-phospho-alpha-D-ribose 1-diphosphate + 2 H(+)
- PncB, Nicotinate phosphoribosyltransferase (COG1488; EC 6.3.4.21): BRPE64_RS09655 (WP_016345905.1, 396 aa)
  5-phospho-alpha-D-ribose 1-diphosphate + nicotinate + ATP + H2O = nicotinate beta-D-ribonucleotide + ADP + phosphate + diphosphate
- NadD, Nicotinate mononucleotide adenylyltransferase (COG1057; EC 2.7.7.18): BRPE64_RS04535 (WP_044041246.1, 237 aa)
  nicotinate beta-D-ribonucleotide + ATP + H(+) = deamido-NAD(+) + diphosphate
- NadE, NAD+ synthase (COG0171; EC 6.3.1.5): BRPE64_RS10125 (WP_044042115.1, 684 aa), BRPE64_RS19275 (WP_016355205.1, 288 aa)
  deamido-NAD(+) + NH4(+) + ATP = AMP + diphosphate + NAD(+) + H(+)
- PncC, Nicotinamide mononucleotide deamidase (COG1546; EC 3.5.1.42): BRPE64_RS11280 (WP_016346248.1, 166 aa)
  beta-nicotinamide D-ribonucleotide + H2O = nicotinate beta-D-ribonucleotide + NH4(+)
Not found in this genome: NadR (COG1056), NadR3 (COG3172)
